Organism: Rattus norvegicus (translated from human by orthology)

Regulation collected from pathway and interaction resources:
1. A0A8I5ZMQ8 induces transcription of [this gene product] [DoRothEA-A, ENCODE-proximal, ORegAnno, PAZAR, DoRothEA confidence A; PMID 22951020]
2. Foxp3 regulates transcription of [this gene product] [HTRIdb; PMID 20554955]

Target: Ankrd46
Identifier: Q76K24
Protein name: Ankyrin repeat domain-containing protein 46